FAD biosynthesis in Psittacicella hinzii

Class: Cofactor biosynthesis. Proteins placed by automatic annotation (unreviewed entries).

Sub-pathway: FAD from FMN
Step 1 of 1: FAD synthase (EC 2.7.7.2); riboflavin kinase (EC 2.7.1.26). Genes: ribF (CKF54_04200, A0A3A1Y9K2), ribF (CKF58_06915, A0A3A1YBX3)
  FMN + ATP + H(+) = FAD + diphosphate [RHEA:17237]
  riboflavin + ATP = FMN + ADP + H(+) [RHEA:14357]
